Organism: Limimaricola cinnabarinus. Proteins placed by automatic annotation (unreviewed entries).

Other members. Genes: CJ301_03030 (A0A2G1ML34)

Pathway: acetoin degradation (ketone degradation) in Limimaricola cinnabarinus.
